MapMan bin: Cell wall organisation > hemicellulose > heteromannan > biosynthesis > mannan biosynthesis accessory protein
Species: Physcomitrium patens
Database: MapMan bin assignment (MapMan store resource 542)
Identifier: 21.2.3.1.2
Parent bin: Cell wall organisation > hemicellulose > heteromannan > biosynthesis

Genes assigned to this bin (2):
- pp3c8_17070v3.1
- pp3c24_19390v3.1
